Organism: Oryza sativa Japonica Group
Source: MapMan bin assignment (MapMan store resource 541)

Genes assigned to this bin (9):
- LOC107275798 (protein kinase STUNTED)
- LOC4332213 (protein kinase STUNTED)
- LOC4334727 (uncharacterized LOC4334727)
- LOC4337248 (probable receptor-like serine/threonine-protein kinase At5g57670)
- LOC4341767 (receptor-like cytosolic serine/threonine-protein kinase RBK1)
- LOC4341917 (probable receptor-like serine/threonine-protein kinase At5g57670)
- LOC4345074 (probable receptor-like serine/threonine-protein kinase At5g57670)
- LOC4349986 (protein kinase STUNTED)
- LOC_Os12g08050

MapMan bin: Protein modification > phosphorylation > TKL protein kinase superfamily > receptor-like protein kinase (RLCK-VI)
Identifier: 18.4.1.36
Parent bin: Protein modification > phosphorylation > TKL protein kinase superfamily
